Organism: Smithornis capensis. Proteins placed by automatic annotation (unreviewed entries).

Sub-pathway: N-acetyl-alpha-D-glucosamine 1-phosphate from alpha-D-glucosamine 6-phosphate (route I)
Step 1 of 2: glucosamine-phosphate N-acetyltransferase (EC 2.3.1.4). Genes: Gnpnat1 (SMICAP_R07140, A0A7K8R6D7)
  D-glucosamine 6-phosphate + acetyl-CoA = N-acetyl-D-glucosamine 6-phosphate + CoA + H(+) [RHEA:10292]
Step 2 of 2: phosphoacetylglucosamine mutase (EC 5.4.2.3). Genes: Pgm3 (SMICAP_R00615, A0A7K8QHB0)
  N-acetyl-alpha-D-glucosamine 1-phosphate = N-acetyl-D-glucosamine 6-phosphate [RHEA:23804]

Sub-pathway: alpha-D-glucosamine 6-phosphate from D-fructose 6-phosphate
Step 1 of 1: glutamine--fructose-6-phosphate transaminase (isomerizing) (EC 2.6.1.16). Genes: Gfpt2 (SMICAP_R04397, A0A7K8QGA0), Gfpt1 (SMICAP_R14153, A0A7K8R428)
  D-fructose 6-phosphate + L-glutamine = D-glucosamine 6-phosphate + L-glutamate [RHEA:13237]

Pathway: UDP-N-acetyl-alpha-D-glucosamine biosynthesis (nucleotide-sugar biosynthesis) in Smithornis capensis.
